Solute transport > channels > MIP family > plasma membrane intrinsic protein (PIP)
Lonicera japonica, MapMan bin assignment (PLAZA 5.0)

Identifier: 24.3.1.2
Parent bin: Solute transport > channels > MIP family

Genes assigned to this bin (13):
Lj3A981T69, Lj8C221T2, Lj5A178T71, Lj9A211T37, Lj7P435T18, Lj1C192T9, Lj8C71T4, Lj2A184T49, Lj9A394T43, Lj7C511G7, Lj1A951T42, Lj1A913T48, Lj2A1028T35
